Glycerophospholipid metabolism in Methylobacterium populi BJ001 (part 2 of 2)
Subsystem of AGORA2 Methylobacterium populi BJ001, a genome-scale metabolic model of Methylobacterium populi BJ001, version 2.01. It holds 174 reactions and 22 genes.
Reactions are grouped by the subsystem they have in other AGORA2 strains.

- CTP + proton + 1,2-diisotetradecanoyl-sn-glycerol 3-phosphate (12-methyl-tridecanoyl, iso-C14) → CDP-1,2-diisotetradecanoylglycerol (12-methyl-tridecanoyl, iso-C14) + Diphosphate in the cytoplasm. isotetradecanoyl-phosphatidate cytidylyltransferase (EC 2.7.7.41), encoded by g.1485.peg.1816.
- CDP-1,2-diisotetradecanoylglycerol (12-methyl-tridecanoyl, iso-C14) + Glycerol 3-phosphate → CMP + proton + Phosphatidylglycerophosphate (12-methyltridecanoyl, iso-C14) in the cytoplasm. isotetradecanoyl-CDPdiacylglycerolsn-glycerol-3-phosphate 3-phosphatidyltransferase (EC 2.7.8.5), encoded by g.1485.peg.2063.
- CDP-1,2-diisotetradecanoylglycerol (12-methyl-tridecanoyl, iso-C14) + L-serine → CMP + proton + Phosphatidylserine (12-methyl-tridecanoyl, iso-C14) in the cytoplasm. isotetradecanoyl-CDPdiacylglycerol-serine O-phosphatidyltransferase (EC 2.7.8.8), encoded by g.1485.peg.4861.
- proton + Phosphatidylserine (12-methyl-tridecanoyl, iso-C14) → Carbon dioxide + Phosphatidylethanolamine (12-methyl-tridecanoyl, iso-C14) in the cytoplasm. isotetradecanoyl-phosphatidylserine decarboxylase (EC 4.1.1.65), encoded by g.1485.peg.4213.
- Glycerol 3-phosphate + proton + fa3coa,Iso-C15:0 CoA Isopentadecanoyl-CoA → 1-isopentadecanoyl-sn-glycerol 3-phosphate (13-methyl-tetradecanoyl, iso-C15) + Coenzyme A in the cytoplasm. isopentadecanoyl-glycerol-3-phosphate O-acyltransferase (EC 2.3.1.15), encoded by g.1485.peg.2615 and g.1485.peg.1159.
- 1-isopentadecanoyl-sn-glycerol 3-phosphate (13-methyl-tetradecanoyl, iso-C15) + fa3coa,Iso-C15:0 CoA Isopentadecanoyl-CoA → Coenzyme A + proton + 1,2-diisopentadecanoyl-sn-glycerol 3-phosphate (13-methyl-tetradecanoyl, iso-C15) in the cytoplasm. isopentadecanoyl-1-acylglycerol-3-phosphate O-acyltransferase (EC 2.3.1.51), encoded by g.1485.peg.2985 or g.1485.peg.824 or g.1485.peg.2631.
- CTP + proton + 1,2-diisopentadecanoyl-sn-glycerol 3-phosphate (13-methyl-tetradecanoyl, iso-C15) → CDP-1,2-diisopentadecanoylglycerol (13-methyl-tetradecanoyl, iso-C15) + Diphosphate in the cytoplasm. isopentadecanoyl-phosphatidate cytidylyltransferase (EC 2.7.7.41), encoded by g.1485.peg.1816.
- CDP-1,2-diisopentadecanoylglycerol (13-methyl-tetradecanoyl, iso-C15) + Glycerol 3-phosphate → CMP + proton + Phosphatidylglycerophosphate (13-methyltetradecanoyl, iso-C15) in the cytoplasm. isopentadecanoyl-CDPdiacylglycerolsn-glycerol-3-phosphate 3-phosphatidyltransferase (EC 2.7.8.5), encoded by g.1485.peg.2063.
- CDP-1,2-diisopentadecanoylglycerol (13-methyl-tetradecanoyl, iso-C15) + L-serine → CMP + proton + Phosphatidylserine (13-methyl-tetradecanoyl, iso-C15) in the cytoplasm. isopentadecanoyl-CDPdiacylglycerol-serine O-phosphatidyltransferase (EC 2.7.8.8), encoded by g.1485.peg.4861.
- proton + Phosphatidylserine (13-methyl-tetradecanoyl, iso-C15) → Carbon dioxide + Phosphatidylethanolamine (13-methyl-tetradecanoyl, iso-C15) in the cytoplasm. isopentadecanoyl-phosphatidylserine decarboxylase (EC 4.1.1.65), encoded by g.1485.peg.4213.
- Glycerol 3-phosphate + proton + fa6coa,Iso-C16:0 CoA Isohexadecanoyl-CoA → 1-isohexadecanoyl-sn-glycerol 3-phosphate (14-methyl-pentadecanoyl, iso-C16) + Coenzyme A in the cytoplasm. isohexadecanoyl-glycerol-3-phosphate O-acyltransferase (EC 2.3.1.15), encoded by g.1485.peg.2615 and g.1485.peg.1159.
- 1-isohexadecanoyl-sn-glycerol 3-phosphate (14-methyl-pentadecanoyl, iso-C16) + fa6coa,Iso-C16:0 CoA Isohexadecanoyl-CoA → Coenzyme A + proton + 1,2-diisohexadecanoyl-sn-glycerol 3-phosphate (14-methyl-pentadecanoyl, iso-C16) in the cytoplasm. isohexadecanoyl-1-acylglycerol-3-phosphate O-acyltransferase (EC 2.3.1.51), encoded by g.1485.peg.2985 or g.1485.peg.2631 or g.1485.peg.824.
- CTP + proton + 1,2-diisohexadecanoyl-sn-glycerol 3-phosphate (14-methyl-pentadecanoyl, iso-C16) → CDP-1,2-diisohexadecanoylglycerol (14-methyl-pentadecanoyl, iso-C16) + Diphosphate in the cytoplasm. isohexadecanoyl-phosphatidate cytidylyltransferase (EC 2.7.7.41), encoded by g.1485.peg.1816.
- CDP-1,2-diisohexadecanoylglycerol (14-methyl-pentadecanoyl, iso-C16) + Glycerol 3-phosphate → CMP + proton + Phosphatidylglycerophosphate (14-methylpentadecanoyl, iso-C16) in the cytoplasm. isohexadecanoyl-CDPdiacylglycerolsn-glycerol-3-phosphate 3-phosphatidyltransferase (EC 2.7.8.5), encoded by g.1485.peg.2063.
- CDP-1,2-diisohexadecanoylglycerol (14-methyl-pentadecanoyl, iso-C16) + L-serine → CMP + proton + Phosphatidylserine (14-methyl-pentadecanoyl, iso-C16) in the cytoplasm. isohexadecanoyl-CDPdiacylglycerol-serine O-phosphatidyltransferase (EC 2.7.8.8), encoded by g.1485.peg.4861.
- proton + Phosphatidylserine (14-methyl-pentadecanoyl, iso-C16) → Carbon dioxide + Phosphatidylethanolamine (14-methyl-pentadecanoyl, iso-C16) in the cytoplasm. isohexadecanoyl-phosphatidylserine decarboxylase (EC 4.1.1.65), encoded by g.1485.peg.4213.
- Glycerol 3-phosphate + fa11coa, Iso-C17:0 CoA Isoheptadecanoyl-CoA → 1-isoheptadecanoyl-sn-glycerol 3-phosphate (15-methyl-hexadecanoyl, iso-C17) + Coenzyme A in the cytoplasm. isoheptadecanoyl-glycerol-3-phosphate O-acyltransferase (EC 2.3.1.15), encoded by g.1485.peg.2615 and g.1485.peg.1159.
- 1-isoheptadecanoyl-sn-glycerol 3-phosphate (15-methyl-hexadecanoyl, iso-C17) + fa11coa, Iso-C17:0 CoA Isoheptadecanoyl-CoA → Coenzyme A + 1,2-diisoheptadecanoyl-sn-glycerol 3-phosphate (15-methyl-hexadecanoyl, iso-C17) in the cytoplasm. isoheptadecanoyl-1-acylglycerol-3-phosphate O-acyltransferase (EC 2.3.1.51), encoded by g.1485.peg.2985 or g.1485.peg.2631 or g.1485.peg.824.
- CTP + proton + 1,2-diisoheptadecanoyl-sn-glycerol 3-phosphate (15-methyl-hexadecanoyl, iso-C17) → CDP-1,2-diisoheptadecanoylglycerol (15-methyl-hexadecanoyl, iso-C17) + Diphosphate in the cytoplasm. isoheptadecanoyl-phosphatidate cytidylyltransferase (EC 2.7.7.41), encoded by g.1485.peg.1816.
- CDP-1,2-diisoheptadecanoylglycerol (15-methyl-hexadecanoyl, iso-C17) + Glycerol 3-phosphate → CMP + proton + Phosphatidylglycerophosphate (15-methyl-hexadecanoyl, iso-C17) in the cytoplasm. isoheptadecanoyl-CDPdiacylglycerolsn-glycerol-3-phosphate 3-phosphatidyltransferase (EC 2.7.8.5), encoded by g.1485.peg.2063.
- Water + Phosphatidylglycerophosphate (15-methyl-hexadecanoyl, iso-C17) → Phosphatidylglycerol (15-methyl-hexadecanoyl, iso-C17) + hydrogenphosphate in the cytoplasm. isoheptadecanoyl-Phosphatidylglycerophosphate phosphohydrolase (EC 3.1.3.27), no gene assigned.
- CDP-1,2-diisoheptadecanoylglycerol (15-methyl-hexadecanoyl, iso-C17) + L-serine → CMP + proton + Phosphatidylserine (15-methyl-hexadecanoyl, iso-C17) in the cytoplasm. isoheptadecanoyl-CDPdiacylglycerol-serine O-phosphatidyltransferase (EC 2.7.8.8), encoded by g.1485.peg.4861.
- proton + Phosphatidylserine (15-methyl-hexadecanoyl, iso-C17) → Carbon dioxide + Phosphatidylethanolamine (15-methyl-hexadecanoyl, iso-C17) in the cytoplasm. isoheptadecanoyl-phosphatidylserine decarboxylase (EC 4.1.1.65), encoded by g.1485.peg.4213.
- Glycerol 3-phosphate + Nicotinamide adenine dinucleotide ⇌ Dihydroxyacetone phosphate + proton + Nicotinamide adenine dinucleotide - reduced in the cytoplasm. Glycerol-3-Phosphate Dehydrogenase (NAD) (EC 1.1.1.94), encoded by g.1485.peg.5286 or g.1485.peg.5286.
- Dihydroxyacetone phosphate + Water → glycerone + hydrogenphosphate in the cytoplasm. Alkaline Phosphatase (EC 3.1.3.1), encoded by g.1485.peg.1000.
- ATP + glycerone → ADP + Dihydroxyacetone phosphate + proton in the cytoplasm. dihydroxyacetone kinase (EC 2.7.1.29), encoded by g.1485.peg.434 or g.1485.peg.3747 or g.1485.peg.3634.
- Glycerol 3-phosphate + Nicotinamide adenine dinucleotide phosphate → Dihydroxyacetone phosphate + proton + Nicotinamide adenine dinucleotide phosphate - reduced in the cytoplasm. glycerol-3-phosphate dehydrogenase (NADP) (EC 1.1.1.94), encoded by g.1485.peg.5286 or g.1485.peg.5286.
- Glycerol 3-phosphate + Ubiquinone-8 → Dihydroxyacetone phosphate + Ubiquinol-8 in the cytoplasm. glycerol-3-phosphate dehydrogenase (ubiquinone-8) (EC 1.1.99.5), encoded by g.1485.peg.4139.
- Glycerol 3-phosphate + Menaquinone 8 → Dihydroxyacetone phosphate + Menaquinol 8 in the cytoplasm. glycerol-3-phosphate dehydrogenase (menaquinone-8) (EC 1.1.99.5), encoded by g.1485.peg.4139.
- 2-Demethylmenaquinone 8 + Glycerol 3-phosphate → 2-Demethylmenaquinol 8 + Dihydroxyacetone phosphate in the cytoplasm. glycerol-3-phosphate dehydrogenase (demethylmenaquinone-8) (EC 1.1.99.5), encoded by g.1485.peg.4139.
- Flavin adenine dinucleotide oxidized + Glycerol 3-phosphate → Dihydroxyacetone phosphate + Flavin adenine dinucleotide reduced in the cytoplasm. glycerol 3 phosphate dehydrogenase FAD irreversible, encoded by g.1485.peg.4139.
- CDP-1,2-dioctadecanoylglycerol + L-serine → CMP + proton + phosphatidylserine (dioctadecanoyl, n-C18:0) in the cytoplasm. Phosphatidylserine syntase (n-C18:0) (EC 2.7.8.8), encoded by g.1485.peg.4861.
- proton + phosphatidylserine (dioctadecanoyl, n-C18:0) → Carbon dioxide + phosphatidylethanolamine (dioctadecanoyl, n-C18:0) in the cytoplasm. Phosphatidylserine decarboxylase (n-C18:0) (EC 4.1.1.65), encoded by g.1485.peg.4213.
- ATP + Coenzyme A + Pimelate → AMP + Pimeloyl-CoA + Diphosphate in the cytoplasm. 6-carboxyhexanoate-CoA ligase (EC 6.2.1.14), no gene assigned.
- 1,2-Diacyl-sn-glycerol (didodecanoyl, n-C12:0) + ATP → ADP + proton + 1,2-didodecanoyl-sn-glycerol 3-phosphate in the cytoplasm. diacylglycerol kinase (n-C12:0) (EC 2.7.1.107), encoded by g.1485.peg.2114.
- 1,2-Diacyl-sn-glycerol (ditetradecanoyl, n-C14:0) + ATP → ADP + proton + 1,2-ditetradecanoyl-sn-glycerol 3-phosphate in the cytoplasm. diacylglycerol kinase (n-C14:0) (EC 2.7.1.107), encoded by g.1485.peg.2114.
- 1,2-Diacyl-sn-glycerol (ditetradec-7-enoyl, n-C14:1) + ATP → ADP + proton + 1,2-ditetradec-7-enoyl-sn-glycerol 3-phosphate in the cytoplasm. diacylglycerol kinase (n-C14:1) (EC 2.7.1.107), encoded by g.1485.peg.2114.
- 1,2-Diacyl-sn-glycerol (dihexadecanoyl, n-C16:0) + ATP → ADP + proton + 1,2-dihexadecanoyl-sn-glycerol 3-phosphate in the cytoplasm. diacylglycerol kinase (n-C16:0) (EC 2.7.1.107), encoded by g.1485.peg.2114.
- 1,2-Diacyl-sn-glycerol (dihexadec-9-enoyl, n-C16:1) + ATP → ADP + proton + 1,2-dihexadec-9-enoyl-sn-glycerol 3-phosphate in the cytoplasm. diacylglycerol kinase (n-C16:1) (EC 2.7.1.107), encoded by g.1485.peg.2114.
- 1,2-Diacyl-sn-glycerol (dioctadecanoyl, n-C18:0) + ATP → ADP + proton + 1,2-dioctadecanoyl-sn-glycerol 3-phosphate in the cytoplasm. diacylglycerol kinase (n-C18:0) (EC 2.7.1.107), encoded by g.1485.peg.2114.
- 1,2-Diacyl-sn-glycerol (dioctadec-11-enoyl, n-C18:1) + ATP → ADP + proton + 1,2-dioctadec-11-enoyl-sn-glycerol 3-phosphate in the cytoplasm. diacylglycerol kinase (n-C18:1) (EC 2.7.1.107), encoded by g.1485.peg.2114.
- sn-Glycero-3-phosphocholine + Water → Choline + Glycerol 3-phosphate + proton in the cytoplasm. Glycerophosphodiester Phosphodiesterase (Glycerophosphocholine) (EC 3.1.4.2, 3.1.4.46), encoded by g.1485.peg.3075.
- 1,2-Dianteisoheptadecanoyl-sn-glycerol + ATP → ADP + proton + 1,2-dianteisoheptadecanoyl-sn-glycerol 3-phosphate (14-methyl-hexadecanoyl, anteiso-C17) in the cytoplasm. anteisoheptadecanoyl-Diacylglycerol kinase (EC 2.7.1.107), encoded by g.1485.peg.2114.
- 1,2-Dianteisopentadecanoyl-sn-glycerol + ATP → ADP + proton + 1,2-dianteisopentadecanoyl-sn-glycerol 3-phosphate (12-methyl-tetradecanoyl, anteiso-C15) in the cytoplasm. anteisopentadecanoyl-Diacylglycerol kinase (EC 2.7.1.107), encoded by g.1485.peg.2114.
- 1,2-Diisoheptadecanoyl-sn-glycerol + ATP → ADP + proton + 1,2-diisoheptadecanoyl-sn-glycerol 3-phosphate (15-methyl-hexadecanoyl, iso-C17) in the cytoplasm. isoheptadecanoyl-Diacylglycerol kinase (EC 2.7.1.107), encoded by g.1485.peg.2114.
- 1,2-Diisohexadecanoyl-sn-glycerol + ATP → ADP + proton + 1,2-diisohexadecanoyl-sn-glycerol 3-phosphate (14-methyl-pentadecanoyl, iso-C16) in the cytoplasm. isohexadecanoyl-Diacylglycerol kinase (EC 2.7.1.107), encoded by g.1485.peg.2114.
- 1,2-Diisopentadecanoyl-sn-glycerol + ATP → ADP + proton + 1,2-diisopentadecanoyl-sn-glycerol 3-phosphate (13-methyl-tetradecanoyl, iso-C15) in the cytoplasm. isopentadecanoyl-Diacylglycerol kinase (EC 2.7.1.107), encoded by g.1485.peg.2114.
- 1,2-Diisotetradecanoyl-sn-glycerol + ATP → ADP + proton + 1,2-diisotetradecanoyl-sn-glycerol 3-phosphate (12-methyl-tridecanoyl, iso-C14) in the cytoplasm. isotetradecanoyl-Diacylglycerol kinase (EC 2.7.1.107), encoded by g.1485.peg.2114.
- 1-Acyl-sn-glycero-3-phosphoethanolamine (n-C12:0) + Water → laurate + sn-Glycero-3-phosphoethanolamine + proton in the cytoplasm. Lysophospholipase L1 (2-acylglycerophosphoethanolamine, n-C12:0) (EC 3.1.1.5), encoded by g.1485.peg.4808.
- sn-Glycero-3-phosphoethanolamine + Water → Ethanolamine + Glycerol 3-phosphate + proton in the cytoplasm. Glycerophosphodiester phosphodiesterase (Glycerophosphoethanolamine) (EC 3.1.4.46), encoded by g.1485.peg.3075.
- 1-Acyl-sn-glycero-3-phosphoethanolamine (n-C14:0) + Water → sn-Glycero-3-phosphoethanolamine + proton + tetradecanoate (n-C14:0) in the cytoplasm. Lysophospholipase L1 (2-acylglycerophosphoethanolamine, n-C14:0) (EC 3.1.1.5), encoded by g.1485.peg.4808.
- 1-Acyl-sn-glycero-3-phosphoethanolamine (n-C14:1) + Water → sn-Glycero-3-phosphoethanolamine + proton + tetradecenoate (n-C14:1) in the cytoplasm. Lysophospholipase L1 (2-acylglycerophosphoethanolamine, n-C14:1) (EC 3.1.1.5), encoded by g.1485.peg.4808.
- 1-Acyl-sn-glycero-3-phosphoethanolamine (n-C16:0) + Water → sn-Glycero-3-phosphoethanolamine + proton + Hexadecanoate (n-C16:0) in the cytoplasm. Lysophospholipase L1 (2-acylglycerophosphoethanolamine, n-C16:0) (EC 3.1.1.5), encoded by g.1485.peg.4808.
- 1-Acyl-sn-glycero-3-phosphoethanolamine (n-C16:1) + Water → sn-Glycero-3-phosphoethanolamine + proton + Hexadecenoate (n-C16:1) in the cytoplasm. Lysophospholipase L1 (2-acylglycerophosphoethanolamine, n-C16:1) (EC 3.1.1.5), encoded by g.1485.peg.4808.
- 1-Acyl-sn-glycero-3-phosphoethanolamine (n-C18:0) + Water → sn-Glycero-3-phosphoethanolamine + proton + octadecanoate (n-C18:0) in the cytoplasm. Lysophospholipase L1 (2-acylglycerophosphoethanolamine, n-C18:0) (EC 3.1.1.5), encoded by g.1485.peg.4808.
- 1-Acyl-sn-glycero-3-phosphoethanolamine (n-C18:1) + Water → sn-Glycero-3-phosphoethanolamine + proton + octadecenoate (n-C18:1) in the cytoplasm. Lysophospholipase L1 (2-acylglycerophosphoethanolamine, n-C18:1) (EC 3.1.1.5), encoded by g.1485.peg.4808.
- 1-Acyl-sn-glycero-3-phosphoglycerol (n-C12:0) + Water → laurate + Glycerophosphoglycerol + proton in the cytoplasm. Lysophospholipase L1 (2-acylglycerophosphoglycerol, n-C12:0) (EC 3.1.1.5), encoded by g.1485.peg.4808.
- Glycerophosphoglycerol + Water → Glycerol 3-phosphate + Glycerol + proton in the cytoplasm. Glycerophosphodiester phosphodiesterase (Glycerophosphoglycerol) (EC 3.1.4.46), encoded by g.1485.peg.3075.
- 1-Acyl-sn-glycero-3-phosphoglycerol (n-C14:0) + Water → Glycerophosphoglycerol + proton + tetradecanoate (n-C14:0) in the cytoplasm. Lysophospholipase L1 (2-acylglycerophosphoglycerol, n-C14:0) (EC 3.1.1.5), encoded by g.1485.peg.4808.
- 1-Acyl-sn-glycero-3-phosphoglycerol (n-C14:1) + Water → Glycerophosphoglycerol + proton + tetradecenoate (n-C14:1) in the cytoplasm. Lysophospholipase L1 (2-acylglycerophosphoglycerol, n-C14:1) (EC 3.1.1.5), encoded by g.1485.peg.4808.
- 1-Acyl-sn-glycero-3-phosphoglycerol (n-C16:0) + Water → Glycerophosphoglycerol + proton + Hexadecanoate (n-C16:0) in the cytoplasm. Lysophospholipase L1 (2-acylglycerophosphoglycerol, n-C16:0) (EC 3.1.1.5), encoded by g.1485.peg.4808.
- 1-Acyl-sn-glycero-3-phosphoglycerol (n-C16:1) + Water → Glycerophosphoglycerol + proton + Hexadecenoate (n-C16:1) in the cytoplasm. Lysophospholipase L1 (2-acylglycerophosphoglycerol, n-C16:1) (EC 3.1.1.5), encoded by g.1485.peg.4808.
- 1-Acyl-sn-glycero-3-phosphoglycerol (n-C18:0) + Water → Glycerophosphoglycerol + proton + octadecanoate (n-C18:0) in the cytoplasm. Lysophospholipase L1 (2-acylglycerophosphoglycerol, n-C18:0) (EC 3.1.1.5), encoded by g.1485.peg.4808.
- 1-Acyl-sn-glycero-3-phosphoglycerol (n-C18:1) + Water → Glycerophosphoglycerol + proton + octadecenoate (n-C18:1) in the cytoplasm. Lysophospholipase L1 (2-acylglycerophosphoglycerol, n-C18:1) (EC 3.1.1.5), encoded by g.1485.peg.4808.
- 2-dodecanoyl-sn-glycerol 3-phosphate + Water → laurate + Glycerol 3-phosphate + 2 proton in the cytoplasm. Lysophospholipase L2 (2-acylglycerophosphotidate, n-C12:0) (EC 3.1.1.5), encoded by g.1485.peg.4808.
- 2-tetradecanoyl-sn-glycerol 3-phosphate + Water → Glycerol 3-phosphate + 2 proton + tetradecanoate (n-C14:0) in the cytoplasm. Lysophospholipase L2 (2-acylglycerophosphotidate, n-C14:0) (EC 3.1.1.5), encoded by g.1485.peg.4808.
- 2-tetradec-7-enoyl-sn-glycerol 3-phosphate + Water → Glycerol 3-phosphate + 2 proton + tetradecenoate (n-C14:1) in the cytoplasm. Lysophospholipase L2 (2-acylglycerophosphotidate, n-C14:1) (EC 3.1.1.5), encoded by g.1485.peg.4808.
- 2-hexadecanoyl-sn-glycerol 3-phosphate + Water → Glycerol 3-phosphate + 2 proton + Hexadecanoate (n-C16:0) in the cytoplasm. Lysophospholipase L2 (2-acylglycerophosphotidate, n-C16:0) (EC 3.1.1.5), encoded by g.1485.peg.4808.
- 2-hexadec-9-enoyl-sn-glycerol 3-phosphate + Water → Glycerol 3-phosphate + 2 proton + Hexadecenoate (n-C16:1) in the cytoplasm. Lysophospholipase L2 (2-acylglycerophosphotidate, n-C16:1) (EC 3.1.1.5), encoded by g.1485.peg.4808.
- 2-octadecanoyl-sn-glycerol 3-phosphate + Water → Glycerol 3-phosphate + 2 proton + octadecanoate (n-C18:0) in the cytoplasm. Lysophospholipase L2 (2-acylglycerophosphotidate, n-C18:0) (EC 3.1.1.5), encoded by g.1485.peg.4808.
- 2-octadec-11-enoyl-sn-glycerol 3-phosphate + Water → Glycerol 3-phosphate + 2 proton + octadecenoate (n-C18:1) in the cytoplasm. Lysophospholipase L2 (2-acylglycerophosphotidate, n-C18:1) (EC 3.1.1.5), encoded by g.1485.peg.4808.
- 2-Acyl-sn-glycero-3-phosphoethanolamine (n-C12:0) + Water → laurate + sn-Glycero-3-phosphoethanolamine + proton in the cytoplasm. Lysophospholipase L2 (2-acylglycerophosphoethanolamine, n-C12:0) (EC 3.1.1.5), encoded by g.1485.peg.4808.
- 2-Acyl-sn-glycero-3-phosphoethanolamine (n-C14:0) + Water → sn-Glycero-3-phosphoethanolamine + proton + tetradecanoate (n-C14:0) in the cytoplasm. Lysophospholipase L2 (2-acylglycerophosphoethanolamine, n-C14:0) (EC 3.1.1.5), encoded by g.1485.peg.4808.
- 2-Acyl-sn-glycero-3-phosphoethanolamine (n-C14:1) + Water → sn-Glycero-3-phosphoethanolamine + proton + tetradecenoate (n-C14:1) in the cytoplasm. Lysophospholipase L2 (2-acylglycerophosphoethanolamine, n-C14:1) (EC 3.1.1.5), encoded by g.1485.peg.4808.
- 2-Acyl-sn-glycero-3-phosphoethanolamine (n-C16:0) + Water → sn-Glycero-3-phosphoethanolamine + proton + Hexadecanoate (n-C16:0) in the cytoplasm. Lysophospholipase L2 (2-acylglycerophosphoethanolamine, n-C16:0) (EC 3.1.1.5), encoded by g.1485.peg.4808.
- 2-Acyl-sn-glycero-3-phosphoethanolamine (n-C16:1) + Water → sn-Glycero-3-phosphoethanolamine + proton + Hexadecenoate (n-C16:1) in the cytoplasm. Lysophospholipase L2 (2-acylglycerophosphoethanolamine, n-C16:1) (EC 3.1.1.5), encoded by g.1485.peg.4808.
- 2-Acyl-sn-glycero-3-phosphoethanolamine (n-C18:0) + Water → sn-Glycero-3-phosphoethanolamine + proton + octadecanoate (n-C18:0) in the cytoplasm. Lysophospholipase L2 (2-acylglycerophosphoethanolamine, n-C18:0) (EC 3.1.1.5), encoded by g.1485.peg.4808.
- 2-Acyl-sn-glycero-3-phosphoethanolamine (n-C18:1) + Water → sn-Glycero-3-phosphoethanolamine + proton + octadecenoate (n-C18:1) in the cytoplasm. Lysophospholipase L2 (2-acylglycerophosphoethanolamine, n-C18:1) (EC 3.1.1.5), encoded by g.1485.peg.4808.
- 2-Acyl-sn-glycero-3-phosphoglycerol (n-C12:0) + Water → laurate + Glycerophosphoglycerol + proton in the cytoplasm. Lysophospholipase L2 (2-acylglycerophosphoglycerol, n-C12:0) (EC 3.1.1.5), encoded by g.1485.peg.4808.
- 2-Acyl-sn-glycero-3-phosphoglycerol (n-C14:0) + Water → Glycerophosphoglycerol + proton + tetradecanoate (n-C14:0) in the cytoplasm. Lysophospholipase L2 (2-acylglycerophosphoglycerol, n-C14:0) (EC 3.1.1.5), encoded by g.1485.peg.4808.
- 2-Acyl-sn-glycero-3-phosphoglycerol (n-C14:1) + Water → Glycerophosphoglycerol + proton + tetradecenoate (n-C14:1) in the cytoplasm. Lysophospholipase L2 (2-acylglycerophosphoglycerol, n-C14:1) (EC 3.1.1.5), encoded by g.1485.peg.4808.
- 2-Acyl-sn-glycero-3-phosphoglycerol (n-C16:0) + Water → Glycerophosphoglycerol + proton + Hexadecanoate (n-C16:0) in the cytoplasm. Lysophospholipase L2 (2-acylglycerophosphoglycerol, n-C16:0) (EC 3.1.1.5), encoded by g.1485.peg.4808.
- 2-Acyl-sn-glycero-3-phosphoglycerol (n-C16:1) + Water → Glycerophosphoglycerol + proton + Hexadecenoate (n-C16:1) in the cytoplasm. Lysophospholipase L2 (2-acylglycerophosphoglycerol, n-C16:1) (EC 3.1.1.5), encoded by g.1485.peg.4808.
- 2-Acyl-sn-glycero-3-phosphoglycerol (n-C18:0) + Water → Glycerophosphoglycerol + proton + octadecanoate (n-C18:0) in the cytoplasm. Lysophospholipase L2 (2-acylglycerophosphoglycerol, n-C18:0) (EC 3.1.1.5), encoded by g.1485.peg.4808.
- 2-Acyl-sn-glycero-3-phosphoglycerol (n-C18:1) + Water → Glycerophosphoglycerol + proton + octadecenoate (n-C18:1) in the cytoplasm. Lysophospholipase L2 (2-acylglycerophosphoglycerol, n-C18:1) (EC 3.1.1.5), encoded by g.1485.peg.4808.
- CTP + O-phosphonatoethanaminium(1-) + proton → CDP-ethanolamine(1-) + Diphosphate in the cytoplasm. Phosphoethanolamine Cytidyltransferase (EC 2.7.7.14), encoded by g.1485.peg.2006.